L-tryptophan biosynthesis in Kribbella qitaiheensis

Class: Amino-acid biosynthesis. Proteins placed by automatic annotation (unreviewed entries).

Sub-pathway: L-tryptophan from chorismate
Step 1 of 5: anthranilate synthase (EC 4.1.3.27). Genes: trpE (F1D05_35750, A0A7G6X7R8)
  chorismate + L-glutamine = anthranilate + pyruvate + L-glutamate + H(+) [RHEA:21732]
Step 2 of 5: anthranilate phosphoribosyltransferase (EC 2.4.2.18). Genes: trpD (F1D05_21755, A0A7G6X1E1), trpD (F1D05_34380, A0A7G6X759)
  N-(5-phospho-beta-D-ribosyl)anthranilate + diphosphate = 5-phospho-alpha-D-ribose 1-diphosphate + anthranilate [RHEA:11768]
Step 5 of 5: tryptophan synthase (EC 4.2.1.20). Genes: trpB (F1D05_15555, A0A7G6WYL1), trpA (F1D05_35775, A0A7G6X7S0)
  (1S,2R)-1-C-(indol-3-yl)glycerol 3-phosphate + L-serine = D-glyceraldehyde 3-phosphate + L-tryptophan + H2O [RHEA:10532]
